A KEGG organism pathway
Organism: Paracoccus homiensis (Prokaryotes > Bacteria > Alphaproteobacteria > Paracoccus)
Genes are placed on KEGG's reference pathway by orthology. The organism may not use every step.
Only part of this genome's gene assignments is listed here.

Reactions:
- Glycine <=> L-Serine. 5,10-Methylenetetrahydrofolate + Glycine + H2O <=> Tetrahydrofolate + L-Serine (R00945, EC 2.1.2.1). Catalysed by glycine hydroxymethyltransferase: glyA (ACLISE_02655), glyA (ACLISE_07100).

The pathway described above: Cyanoamino acid metabolism - Paracoccus homiensis
KEGG pathway phoi00460
Class: Metabolism > Metabolism of other amino acids
